Poly-(R)-3-hydroxybutanoate biosynthesis in Pedosphaera parvula Ellin514

Class: Biopolymer metabolism. Proteins placed by automatic annotation (unreviewed entries).

Other members. Genes: Cflav_PD2118 (B9XLL9)
